GTP Degradation and Molybdenum Cofactor Biosynthesis (SMP0452361)

Organism: Parabacteroides goldsteinii dnLKV18
Category: Metabolite Pathway / Metabolic
Propagated by homology from SMP0001902

Description
GTP, produced in the nucleotide de novo biosyntheis pathway, interacts with a water molecule through a GTP cyclohydrolase resulting in a formate, hydrogen ion and a 7,8-dihydroneopterin 3'-triphosphate. The latter compound interacts with a water molecule through a dihydroneopterin triphosphate pyrophosphohydrolase resulting in the release of a pyrophosphate, a hydrogen ion and a 7,8-dihydroneopterin 3'-phosphate. The latter compound interacts with water spontaneously resulting in the release of a phosphate and a 7,8 dihydroneopterin. The latter compound interacts with a dihydroneopterin aldolase resulting in the release of a glycolaldehyde and a 6-hydroxymethyl-7,8-dihydropterin. This compound then is then diphosphorylated by reacting with a ATP driven 6-hydroxymethyl-7,8-dihydropterin pyrophosphokinase resulting in the release of a hydrogen ion, an AMP and 6-hydroxymethyl-7,8-dihydropterin diphosphate. GTP interacts with a cyclic pyranopterin monophosphate synthase resulting in the release of a diphosphate and a cyclic pyranopterin phosphate. The latter compound interacts with a thiocarboxylated small subunit of molybdopterin synthase (a protein) and a water molecule through a molybdopterin synthase resulting in the release of 4 hydrogen ions, 2 small subunits of molybdopterin synthase and a molybdopterin. The molybdopterin interacts with an ATP and a hydrogen ion through a molybdopterin adenylyltransferase resulting in the release of a diphosphate and a molybdopterin adenine dinucleotide. The latter compound is then metabolized by a hydrogen ion and a molybdate through a molybdopterin molybdenumtransferase resulting in the release of an AMP, a water molecule and a molybdopterin cofactor. The molybdopterin cofactor can procede to the guanylyl molybdenum cofactor biosynthesis pathway or it can be metabolized into a cytidylyl molybdenum cofactor by interacting with a CTP and a hydrogen ion through a molybdenym cofactor cytidylyltransferase resulting in the release of a pyrophosphate and a cytidyllyl molybdenum cofactor

Proteins
GTP cyclohydrolase 1; Isopentenyl-diphosphate Delta-isomerase; 7,8-dihydroneopterin aldolase

Genes in the diagram
folE, C803_00047, C803_05147, C803_05605, C803_03883, C803_04302, C803_01080, C803_00145, C803_04134, C803_03452

Compounds and other labels in the diagram
(2-amino-4-hydroxy-7,8-dihydropteridin-6-yl)methyl diphosphate; 6-hydroxymethyl-7,8-dihydropterin; 7,8-Dihydroneopterin; 7,8-dihydroneopterin 3'-phosphate; 7,8-dihydroneopterin 3'-triphosphate; Adenosine monophosphate; Adenosine triphosphate; Adenylyl-molybdopterin; Cyclic pyranopterin monophosphate; Cytidine triphosphate; Cytidylyl molybdenum cofactor; Formic acid; Glycolaldehyde; Guanosine triphosphate; Hydrogen Ion; Magnesium; Molybdate; molybdenum cofactor; Molybdopterin; Phosphate; Protein; Pyrophosphate; thiocarboxylated small subunit of molybdopterin synthase; Water